Glycerol degradation via glycerol kinase pathway in Microbacterium oleivorans

Class: Polyol metabolism. Proteins placed by automatic annotation (unreviewed entries).

Sub-pathway: sn-glycerol 3-phosphate from glycerol
Step 1 of 1: glycerol kinase (EC 2.7.1.30). Genes: glpK (BW34_02435, A0A031FND3)
  glycerol + ATP = sn-glycerol 3-phosphate + ADP + H(+) [RHEA:21644]
